A KEGG organism pathway
Organism: Aquiluna sp. KACHI24 (Prokaryotes > Bacteria > Actinomycetota > Aquiluna)
Projected from a reference pathway through KEGG orthologs, so not all of it need apply to this organism.
Only part of this genome's gene assignments is listed here.

## Interactions and regulation (reference wiring, genes placed by orthology)
* AKACHI_09350 [fruK] is linked to beta-D-Fructose 1,6-bisphosphate (relation type not given).
* Ascorbate is linked to AKACHI_02630 [ulaB] (relation type not given).
* AKACHI_02630 [ulaB] is linked to L-Ascorbate 6-phosphate (relation type not given).

## Genes
* AKACHI_09350: 1-phosphofructokinase [K00882; EC 2.7.1.56]
* fruB (AKACHI_00220): fructose PTS system EIIA component [K02768; EC 2.7.1.202]
* AKACHI_02630: PTS ascorbate transporter subunit IIB [K02822; EC 2.7.1.194]

The pathway described above: Phosphotransferase system (PTS) - Aquiluna sp. KACHI24
KEGG pathway aqk02060
Class: Environmental Information Processing > Membrane transport

The phosphoenolpyruvate (PEP)-dependent phosphotransferase system (PTS) is a major mechanism used by bacteria for uptake of carbohydrates, particularly hexoses, hexitols, and disaccharides, where the source of energy is from PEP. The PTS consists of two general components, enzyme I (EI) and histidine phosphocarrier protein (HPr), and of membrane-bound sugar specific permeases (enzymes II). Each enzyme II (EII) complex consists of one or two hydrophobic integral membrane domains (domains C and D) and two hydrophilic domains (domains A and B). EII complexes may exist as distinct proteins or as a single multidomain protein. The PTS catalyzes the uptake of carbohydrates and their conversion into their respective phosphoesters during transport. There are four successive phosphoryl transfers in the PTS. Initial autophosphorylation of EI, using PEP as a substrate, is followed by transfer of the phosphoryl group from EI to HPr. EIIA catalyzes the self-phosphoryl transfer from HPr after which the phosphoryl group is transferred to histidine or cysteine residues of EIIB. The sugar is transported through the membrane-bound EIIC and is phosphorylated by the appropriate sugar-specific EIIB.
